Pathway: Citrate cycle (TCA cycle) - Treponema vincentii
KEGG pathway trz00020
Organism: Treponema vincentii (Prokaryotes > Bacteria > Spirochaetota > Treponema)
The steps and any description are KEGG's general ones. This genome's genes are matched to them by orthology.
Class: Metabolism > Carbohydrate metabolism

[Reactions]
- Fumarate <=> (S)-Malate. (S)-Malate <=> Fumarate + H2O (R01082, EC 4.2.1.2). Catalysed by fumarate hydratase, class I: GWP43_04535.
- Pyruvate <=> Acetyl-CoA. 2 Reduced ferredoxin + Acetyl-CoA + CO2 + 2 H+ <=> 2 Oxidized ferredoxin + Pyruvate + CoA (R01196, EC 1.2.7.1). Catalysed by pyruvate-ferredoxin/flavodoxin oxidoreductase: nifJ (GWP43_11455).

[Modules complete in this genome]
- Pyruvate oxidation, pyruvate => acetyl-CoA (M00307)
